Reactions with no subsystem in [Leptolyngbya] sp. PCC 7376 (part 1 of 2)
Subsystem of KBase model GCF_000316605.1, a genome-scale metabolic model of [Leptolyngbya] sp. PCC 7376. It holds 201 reactions and 185 genes.

1. FACOAL160(ISO) (rxn05250_c0), EC 6.2.1.3
   ATP + CoA + fa6 => PPi + AMP + fa6coa  (cytosol)
   Genes: LEPTO7376_RS11180 and LEPTO7376_RS11190 and LEPTO7376_RS01235 and LEPTO7376_RS17280 and LEPTO7376_RS15475

2. isohexadecanoyl-1-acylglycerol-3-phosphate O-acyltransferase (rxn10219_c0), EC 2.3.1.51
   fa6coa + 1-isohexadecanoyl-sn-glycerol 3-phosphate => CoA + H+ + 1,2-diisohexadecanoyl-sn-glycerol 3-phosphate  (cytosol)
   Genes: LEPTO7376_RS14375

3. isohexadecanoyl-phosphatidate cytidylyltransferase (rxn10225_c0), EC 2.7.7.41
   CTP + 1,2-diisohexadecanoyl-sn-glycerol 3-phosphate <=> PPi + H+ + CDP-1,2-diisohexadecanoylglycerol  (cytosol)
   Genes: LEPTO7376_RS20945

4. isohexadecanoyl-CDPdiacylglycerol:sn-glycerol-3-phosphate 3-phosphatidyltransferase (rxn10264_c0), EC 2.7.8.5
   Glycerol-3-phosphate + CDP-1,2-diisohexadecanoylglycerol <=> CMP + Diisohexadecanoylphosphatidylglycerophosphate  (cytosol)
   Genes: LEPTO7376_RS20870

5. isohexadecanoyl-Diacylglycerol kinase (rxn10258_c0), EC 2.7.1.107
   ATP + 1,2-Diisohexadecanoyl-sn-glycerol <=> ADP + 1,2-diisohexadecanoyl-sn-glycerol 3-phosphate  (cytosol)
   Genes: LEPTO7376_RS12845

6. isohexadecanoyl-glycerol-3-phosphate O-acyltransferase (rxn10210_c0), EC 2.3.1.15
   Glycerol-3-phosphate + fa6coa => CoA + 1-isohexadecanoyl-sn-glycerol 3-phosphate  (cytosol)
   Genes: LEPTO7376_RS14470 and LEPTO7376_RS15825

7. 14-methyl-pentadecanoyl-ACP:[acyl-carrier-protein] transferase (rxn05456_c0), EC 2.3.1.0
   CoA + 2 H+ + 14-methyl-pentadecanoyl-ACP <=> fa6coa + ACP  (cytosol)
   Genes: LEPTO7376_RS05080

8. [Acyl-carrier-protein] acetyltransferase (rxn05457_c0)
   CoA + Myristoyl-ACP <=> Myristoyl-CoA + ACP  (cytosol)
   Genes: LEPTO7376_RS05080

9. myristoyl-glycerol-3-phosphate O-acyltransferase (rxn10203_c0), EC 2.3.1.15
   Glycerol-3-phosphate + Myristoyl-CoA => CoA + 1-tetradecanoyl-sn-glycerol 3-phosphate  (cytosol)
   Genes: LEPTO7376_RS14470 and LEPTO7376_RS15825

10. myristoyl-1-acylglycerol-3-phosphate O-acyltransferase (rxn10212_c0), EC 2.3.1.51
   H+ + Myristoyl-CoA + 1-tetradecanoyl-sn-glycerol 3-phosphate => CoA + 1,2-ditetradecanoyl-sn-glycerol 3-phosphate  (cytosol)
   Genes: LEPTO7376_RS14375

11. stearyl-ACP:[acyl-carrier-protein] transferase (rxn05459_c0), EC 2.3.1.3
   CoA + H+ + Octodecanoyl-ACP <=> strcoa + ACP  (cytosol)
   Genes: LEPTO7376_RS05080

12. stearoyl-1-acylglycerol-3-phosphate O-acyltransferase (rxn10213_c0), EC 2.3.1.51
   H+ + strcoa + 1-octadecanoyl-sn-glycerol 3-phosphate => CoA + 1,2-dioctadecanoyl-sn-glycerol 3-phosphate  (cytosol)
   Genes: LEPTO7376_RS14375

13. 13-methyl-tetra-decanoyl-ACP:[acyl-carrier-protein] transferase (rxn05453_c0), EC 2.3.1.0
   CoA + 2 H+ + 13-methyl-tetra-decanoyl-ACP <=> fa3coa + ACP  (cytosol)
   Genes: LEPTO7376_RS05080

14. isopentadecanoyl-glycerol-3-phosphate O-acyltransferase (rxn10208_c0), EC 2.3.1.15
   Glycerol-3-phosphate + fa3coa => CoA + 1-isopentadecanoyl-sn-glycerol 3-phosphate  (cytosol)
   Genes: LEPTO7376_RS14470 and LEPTO7376_RS15825

15. isopentadecanoyl-1-acylglycerol-3-phosphate O-acyltransferase (rxn10217_c0), EC 2.3.1.51
   fa3coa + 1-isopentadecanoyl-sn-glycerol 3-phosphate => CoA + H+ + 1,2-diisopentadecanoyl-sn-glycerol 3-phosphate  (cytosol)
   Genes: LEPTO7376_RS14375

16. isopentadecanoyl-Diacylglycerol kinase (rxn10256_c0), EC 2.7.1.107
   ATP + 1,2-Diisopentadecanoyl-sn-glycerol <=> ADP + 1,2-diisopentadecanoyl-sn-glycerol 3-phosphate  (cytosol)
   Genes: LEPTO7376_RS12845

17. isopentadecanoyl-phosphatidate cytidylyltransferase (rxn10223_c0), EC 2.7.7.41
   CTP + 1,2-diisopentadecanoyl-sn-glycerol 3-phosphate <=> PPi + H+ + CDP-1,2-diisopentadecanoylglycerol  (cytosol)
   Genes: LEPTO7376_RS20945

18. isopentadecanoyl-CDPdiacylglycerol:sn-glycerol-3-phosphate 3-phosphatidyltransferase (rxn10262_c0), EC 2.7.8.5
   Glycerol-3-phosphate + CDP-1,2-diisopentadecanoylglycerol <=> CMP + Diisopentadecanoylphosphatidylglycerophosphate  (cytosol)
   Genes: LEPTO7376_RS20870

19. 2-methylbutanoyl-CoA:[acyl-carrier-protein] transferase (rxn05358_c0), EC 2.3.1.0
   2-Methylbutyryl-CoA + ACP <=> CoA + H+ + 2-methylbutyryl-ACP  (cytosol)
   Genes: LEPTO7376_RS05080

20. 4-methyl-3-oxo-hexanoyl-ACP:malonyl-[acyl-carrier-protein] C-acyltransferase (decarboxylating) (rxn05359_c0), EC 2.3.1.0
   Malonyl-acyl-carrierprotein- + 2-methylbutyryl-ACP => CO2 + ACP + 4-methyl-3-oxo-hexanoyl-ACP  (cytosol)
   Genes: LEPTO7376_RS20755 and LEPTO7376_RS14475 and LEPTO7376_RS21370 and LEPTO7376_RS22240 and LEPTO7376_RS20760

21. 2-methylpropionyl-CoA:[acyl-carrier-protein] transferase (rxn05408_c0), EC 2.3.1.0
   Isobutyryl-CoA + ACP <=> CoA + H+ + isobutyryl-ACP  (cytosol)
   Genes: LEPTO7376_RS05080

22. 2-methylpropionyl-ACP:malonyl-[acyl-carrier-protein] C-acyltransferase (decarboxylating) (rxn05409_c0), EC 2.3.1.0
   Malonyl-acyl-carrierprotein- + isobutyryl-ACP => CO2 + ACP + 4-methyl-3-oxo-pentanoyl-ACP  (cytosol)
   Genes: LEPTO7376_RS20755 and LEPTO7376_RS14475 and LEPTO7376_RS21370 and LEPTO7376_RS22240 and LEPTO7376_RS20760

23. 14-methyl-hexa-decanoyl-ACP:[acyl-carrier-protein] transferase (rxn05452_c0), EC 2.3.1.0
   CoA + 2 H+ + 14-methyl-hexa-decanoyl-ACP <=> fa12coa + ACP  (cytosol)
   Genes: LEPTO7376_RS05080

24. anteisoheptadecanoyl-1-acylglycerol-3-phosphate O-acyltransferase (rxn10215_c0), EC 2.3.1.51
   fa12coa + 1-anteisoheptadecanoyl-sn-glycerol 3-phosphate => CoA + H+ + 1,2-dianteisoheptadecanoyl-sn-glycerol 3-phosphate  (cytosol)
   Genes: LEPTO7376_RS14375

25. anteisoheptadecanoyl-Diacylglycerol kinase (rxn10254_c0), EC 2.7.1.107
   ATP + 1,2-Dianteisoheptadecanoyl-sn-glycerol <=> ADP + 1,2-dianteisoheptadecanoyl-sn-glycerol 3-phosphate  (cytosol)
   Genes: LEPTO7376_RS12845

26. anteisoheptadecanoyl-phosphatidate cytidylyltransferase (rxn10221_c0), EC 2.7.7.41
   CTP + 1,2-dianteisoheptadecanoyl-sn-glycerol 3-phosphate <=> PPi + H+ + CDP-1,2-dianteisoheptadecanoylglycerol  (cytosol)
   Genes: LEPTO7376_RS20945

27. anteisoheptadecanoyl-CDPdiacylglycerol:sn-glycerol-3-phosphate 3-phosphatidyltransferase (rxn10260_c0), EC 2.7.8.5
   Glycerol-3-phosphate + CDP-1,2-dianteisoheptadecanoylglycerol <=> CMP + Dianteisoheptadecanoylphosphatidylglycerophosphate  (cytosol)
   Genes: LEPTO7376_RS20870

28. anteisoheptadecanoyl-Phosphatidylglycerophosphate phosphohydrolase (rxn10266_c0), EC 3.1.3.27
   H2O + Dianteisoheptadecanoylphosphatidylglycerophosphate => Phosphate + H+ + Dianteisoheptadecanoylphosphatidylglycerol  (cytosol)

29. anteisoheptadecanoyl-cardiolipin synthase (rxn10338_c0)
   2 Dianteisoheptadecanoylphosphatidylglycerol => Glycerol + Anteisoheptadecanoylcardiolipin (B. subtilis)  (cytosol)

30. GramNegativeBiomass auto biomass (bio1_biomass)
   35.5403 H2O + 40.1102 ATP + 0.00309647 NAD + 0.00309647 NADP + 0.00309647 CoA + 0.00309647 FAD + 0.00309647 Pyridoxal phosphate + 0.00309647 S-Adenosyl-L-methionine + 0.219088 L-Glutamate + 0.00309647 Heme + 0.00309647 Mn2+ + 0.50987 Glycine + 0.00309647 Zn2+ + 0.427934 L-Alanine + 0.135407 GTP + 0.285438 L-Lysine + 0.200831 L-Aspartate + 0.00309647 GSH + 0.00309647 Sulfate + 0.246697 L-Arginine + 0.0841036 CTP + 0.219088 L-Glutamine + 0.179456 L-Serine + 0.00309647 TPP + 0.00309647 Cu2+ + 0.127801 L-Methionine + 0.0908319 UTP + 0.00309647 Ca2+ + 0.0472019 L-Tryptophan + 0.154519 L-Phenylalanine + 0.120677 L-Tyrosine + 0.0761465 L-Cysteine + 0.00309647 Tetrahydrofolate + 0.00309647 Cl- + 0.375389 L-Leucine + 0.0179763 dATP + 0.00309647 Putrescine + 0.0792636 L-Histidine + 0.184355 L-Proline + 0.200831 L-Asparagine + 0.00309647 Co2+ + 0.352233 L-Valine + 0.211073 L-Threonine + 0.00309647 Calomide + 0.00309647 10-Formyltetrahydrofolate + 0.00309647 K+ + 0.00309647 Riboflavin + 0.014067 dGTP + 0.00309647 Mg + 0.00309647 Spermidine + 0.241799 L-Isoleucine + 0.00309647 5-Methyltetrahydrofolate + 0.014067 dCTP + 0.0179763 TTP + 0.00309647 Siroheme + 0.0250106 Bactoprenyl diphosphate + 0.00309647 Fe2+ + 0.00309647 fe3 + 0.00309647 ACP + 0.00309647 2-Demethylmenaquinone 8 + 0.0250106 core oligosaccharide lipid A + 0.00309647 Menaquinone 8 + 0.010648 phosphatidylethanolamine dioctadecanoyl + 0.010648 Phosphatidylglycerol dioctadecanoyl + 0.00309647 Ubiquinone-8 + 0.0250106 Peptidoglycan polymer (n subunits) + 0.010648 Diisoheptadecanoylphosphatidylethanolamine + 0.010648 Dianteisoheptadecanoylphosphatidylethanolamine + 0.010648 Diisoheptadecanoylphosphatidylglycerol + 0.010648 Dianteisoheptadecanoylphosphatidylglycerol + 0.010648 Stearoylcardiolipin (B. subtilis) + 0.010648 Isoheptadecanoylcardiolipin (B. subtilis) + 0.010648 Anteisoheptadecanoylcardiolipin (B. subtilis) + Protein biosynthesis + DNA replication + RNA transcription => 40 ADP + 39.9969 Phosphate + 0.484605 PPi + 40 H+ + 0.00309647 Dimethylbenzimidazole + 0.00309647 Cobinamide + Biomass + 0.00309647 apo-ACP + 0.0250106 Peptidoglycan polymer (n-1 subunits)  (cytosol)

31. Teichoic acid (glucose substituted) export (rxn10195_c0), EC 3.6.3.40
   Prenol-45n teichoic acid-glucose substituted + Peptidoglycan polymer (n-1 subunits) <=> H+ + Undecaprenylphosphate + glycerol teichoic acid (n=45), linked, glucose substituted  (cytosol)
   Genes: LEPTO7376_RS02705

32. Teichoic acid (unsubstituted) export (rxn10194_c0), EC 3.6.3.40
   Prenol-45n teichoic acid + Peptidoglycan polymer (n-1 subunits) <=> H+ + Undecaprenylphosphate + glycerol teichoic acid (n=45), linked, unsubstituted  (cytosol)
   Genes: LEPTO7376_RS02705

33. Teichoic acid (D-alanine substituted) export (rxn10196_c0), EC 3.6.3.40
   Prenol-45n teichoic acid-alanine substituted + Peptidoglycan polymer (n-1 subunits) <=> H+ + Undecaprenylphosphate + glycerol teichoic acid (n=45), linked, D-ala substituted  (cytosol)
   Genes: LEPTO7376_RS02705

34. Peptidoglycan subunit synthesis (rxn10199_c0)
   Undecaprenyl-diphospho-N-acetylmuramoyl--N-acetylglucosamine-L-ala-D-glu-meso-2-6-diaminopimeloyl-D-ala-D-ala + Peptidoglycan polymer (n-1 subunits) <=> Bactoprenyl diphosphate + Peptidoglycan polymer (n subunits)  (cytosol)
   Genes: LEPTO7376_RS16735 and LEPTO7376_RS20085 and LEPTO7376_RS06615 and LEPTO7376_RS14785

35. anteisoheptadecanoyl-CDPdiacylglycerol-serine O-phosphatidyltransferase (rxn10227_c0), EC 2.7.8.8
   L-Serine + CDP-1,2-dianteisoheptadecanoylglycerol => CMP + 2 H+ + Dianteisoheptadecanoylphosphatidylserine  (cytosol)

36. anteisoheptadecanoyl-phosphatidylserine decarboxylase (rxn10233_c0), EC 4.1.1.65
   2 H+ + Dianteisoheptadecanoylphosphatidylserine => CO2 + Dianteisoheptadecanoylphosphatidylethanolamine  (cytosol)

37. anteisoheptadecanoyl-glycerol-3-phosphate O-acyltransferase (rxn10206_c0), EC 2.3.1.15
   Glycerol-3-phosphate + fa12coa => CoA + 1-anteisoheptadecanoyl-sn-glycerol 3-phosphate  (cytosol)
   Genes: LEPTO7376_RS14470 and LEPTO7376_RS15825

38. 12-methyl-tetra-decanoyl-ACP:[acyl-carrier-protein] transferase (rxn05451_c0), EC 2.3.1.0
   CoA + 2 H+ + 12-methyl-tetra-decanoyl-ACP <=> fa4coa + ACP  (cytosol)
   Genes: LEPTO7376_RS05080

39. anteisopentadecanoyl-glycerol-3-phosphate O-acyltransferase (rxn10209_c0), EC 2.3.1.15
   Glycerol-3-phosphate + fa4coa => CoA + 1-anteisopentadecanoyl-sn-glycerol 3-phosphate  (cytosol)
   Genes: LEPTO7376_RS14470 and LEPTO7376_RS15825

40. anteisopentadecanoyl-1-acylglycerol-3-phosphate O-acyltransferase (rxn10218_c0), EC 2.3.1.51
   fa4coa + 1-anteisopentadecanoyl-sn-glycerol 3-phosphate => CoA + H+ + 1,2-dianteisopentadecanoyl-sn-glycerol 3-phosphate  (cytosol)
   Genes: LEPTO7376_RS14375

41. anteisopentadecanoyl-phosphatidate cytidylyltransferase (rxn10224_c0), EC 2.7.7.41
   CTP + 1,2-dianteisopentadecanoyl-sn-glycerol 3-phosphate <=> PPi + H+ + CDP-1,2-dianteisopentadecanoylglycerol  (cytosol)
   Genes: LEPTO7376_RS20945

42. anteisopentadecanoyl-CDPdiacylglycerol:sn-glycerol-3-phosphate 3-phosphatidyltransferase (rxn10263_c0), EC 2.7.8.5
   Glycerol-3-phosphate + CDP-1,2-dianteisopentadecanoylglycerol <=> CMP + Dianteisopentadecanoylphosphatidylglycerophosphate  (cytosol)
   Genes: LEPTO7376_RS20870

43. anteisopentadecanoyl-Diacylglycerol kinase (rxn10257_c0), EC 2.7.1.107
   ATP + 1,2-Dianteisopentadecanoyl-sn-glycerol <=> ADP + 1,2-dianteisopentadecanoyl-sn-glycerol 3-phosphate  (cytosol)
   Genes: LEPTO7376_RS12845

44. 12-methyl-tridecanoyl-ACP:[acyl-carrier-protein] transferase (rxn05455_c0), EC 2.3.1.0
   CoA + 2 H+ + 12-methyl-tridecanoyl-ACP <=> fa1coa + ACP  (cytosol)
   Genes: LEPTO7376_RS05080

45. isotetradecanoyl-1-acylglycerol-3-phosphate O-acyltransferase (rxn10216_c0), EC 2.3.1.51
   fa1coa + 1-isotetradecanoyl-sn-glycerol 3-phosphate => CoA + H+ + 1,2-diisotetradecanoyl-sn-glycerol 3-phosphate  (cytosol)
   Genes: LEPTO7376_RS14375

46. isotetradecanoyl-phosphatidate cytidylyltransferase (rxn10222_c0), EC 2.7.7.41
   CTP + 1,2-diisotetradecanoyl-sn-glycerol 3-phosphate <=> PPi + H+ + CDP-1,2-diisotetradecanoylglycerol  (cytosol)
   Genes: LEPTO7376_RS20945

47. isotetradecanoyl-CDPdiacylglycerol:sn-glycerol-3-phosphate 3-phosphatidyltransferase (rxn10261_c0), EC 2.7.8.5
   Glycerol-3-phosphate + CDP-1,2-diisotetradecanoylglycerol <=> CMP + Diisotetradecanoylphosphatidylglycerophosphate  (cytosol)
   Genes: LEPTO7376_RS20870

48. isotetradecanoyl-Diacylglycerol kinase (rxn10255_c0), EC 2.7.1.107
   ATP + 1,2-Diisotetradecanoyl-sn-glycerol <=> ADP + 1,2-diisotetradecanoyl-sn-glycerol 3-phosphate  (cytosol)
   Genes: LEPTO7376_RS12845

49. isotetradecanoyl-glycerol-3-phosphate O-acyltransferase (rxn10207_c0), EC 2.3.1.15
   Glycerol-3-phosphate + fa1coa => CoA + 1-isotetradecanoyl-sn-glycerol 3-phosphate  (cytosol)
   Genes: LEPTO7376_RS14470 and LEPTO7376_RS15825

50. 15-methyl-hexa-decanoyl-ACP:[acyl-carrier-protein] transferase (rxn05454_c0), EC 2.3.1.0
   CoA + 2 H+ + 15-methyl-hexa-decanoyl-ACP <=> fa11coa + ACP  (cytosol)
   Genes: LEPTO7376_RS05080

51. isoheptadecanoyl-glycerol-3-phosphate O-acyltransferase (rxn10205_c0), EC 2.3.1.15
   Glycerol-3-phosphate + fa11coa => CoA + 1-isoheptadecanoyl-sn-glycerol 3-phosphate  (cytosol)
   Genes: LEPTO7376_RS14470 and LEPTO7376_RS15825

52. isoheptadecanoyl-1-acylglycerol-3-phosphate O-acyltransferase (rxn10214_c0), EC 2.3.1.51
   fa11coa + 1-isoheptadecanoyl-sn-glycerol 3-phosphate => CoA + H+ + 1,2-diisoheptadecanoyl-sn-glycerol 3-phosphate  (cytosol)
   Genes: LEPTO7376_RS14375

53. isoheptadecanoyl-Diacylglycerol kinase (rxn10253_c0), EC 2.7.1.107
   ATP + 1,2-Diisoheptadecanoyl-sn-glycerol <=> ADP + 1,2-diisoheptadecanoyl-sn-glycerol 3-phosphate  (cytosol)
   Genes: LEPTO7376_RS12845

54. isoheptadecanoyl-phosphatidate cytidylyltransferase (rxn10220_c0), EC 2.7.7.41
   CTP + 1,2-diisoheptadecanoyl-sn-glycerol 3-phosphate <=> PPi + H+ + CDP-1,2-diisoheptadecanoylglycerol  (cytosol)
   Genes: LEPTO7376_RS20945

55. isoheptadecanoyl-CDPdiacylglycerol:sn-glycerol-3-phosphate 3-phosphatidyltransferase (rxn10259_c0), EC 2.7.8.5
   Glycerol-3-phosphate + CDP-1,2-diisoheptadecanoylglycerol <=> CMP + Diisoheptadecanoylphosphatidylglycerophosphate  (cytosol)
   Genes: LEPTO7376_RS20870

56. isoheptadecanoyl-Phosphatidylglycerophosphate phosphohydrolase (rxn10265_c0), EC 3.1.3.27
   H2O + Diisoheptadecanoylphosphatidylglycerophosphate => Phosphate + H+ + Diisoheptadecanoylphosphatidylglycerol  (cytosol)

57. isoheptadecanoyl-cardiolipin synthase (rxn10337_c0)
   2 Diisoheptadecanoylphosphatidylglycerol => Glycerol + Isoheptadecanoylcardiolipin (B. subtilis)  (cytosol)

58. isoheptadecanoyl-CDPdiacylglycerol-serine O-phosphatidyltransferase (rxn10226_c0), EC 2.7.8.8
   L-Serine + CDP-1,2-diisoheptadecanoylglycerol => CMP + 2 H+ + Diisoheptadecanoylphosphatidylserine  (cytosol)

59. isoheptadecanoyl-phosphatidylserine decarboxylase (rxn10232_c0), EC 4.1.1.65
   2 H+ + Diisoheptadecanoylphosphatidylserine => CO2 + Diisoheptadecanoylphosphatidylethanolamine  (cytosol)

60. 3-methylbutanoyl-CoA:[acyl-carrier-protein] transferase (rxn05383_c0), EC 2.3.1.0
   Isovaleryl-CoA + ACP <=> CoA + H+ + isovaleryl-ACP  (cytosol)
   Genes: LEPTO7376_RS05080

61. 3-methylbutanoyl-ACP:malonyl-[acyl-carrier-protein] C-acyltransferase (decarboxylating) (rxn05384_c0), EC 2.3.1.0
   Malonyl-acyl-carrierprotein- + isovaleryl-ACP => CO2 + ACP + 5-methyl-3-oxo-hexanoyl-ACP  (cytosol)
   Genes: LEPTO7376_RS20755 and LEPTO7376_RS14475 and LEPTO7376_RS21370 and LEPTO7376_RS22240 and LEPTO7376_RS20760

62. 5-methyl-3-oxo-hexanoyl-ACP:NADP+ oxidoreductase (rxn05385_c0), EC 1.1.1.0
   NADPH + H+ + 5-methyl-3-oxo-hexanoyl-ACP <=> NADP + 5-methyl-3-hydroxy-hexanoyl-ACP  (cytosol)
   Genes: LEPTO7376_RS06460 and LEPTO7376_RS00730 and LEPTO7376_RS19665

63. 5-methyl-3-hydroxy-hexanoyl-ACP hydro-lyase (rxn05386_c0), EC 4.2.1.0
   5-methyl-3-hydroxy-hexanoyl-ACP => H2O + 5-methyl-trans-hex-2-enoyl-ACP  (cytosol)

64. 5-methyl-trans-hex-2-enoyl-ACP:NAD+ oxidoreductase (A-specific) (rxn05439_c0), EC 1.3.1.0
   NADH + H+ + 5-methyl-trans-hex-2-enoyl-ACP => NAD + 5-methyl-hexanoyl-ACP  (cytosol)
   Genes: LEPTO7376_RS03380

65. 5-methyl-hexanoyl-ACP:malonyl-[acyl-carrier-protein] C-acyltransferase (decarboxylating) (rxn05388_c0), EC 2.3.1.0
   Malonyl-acyl-carrierprotein- + 5-methyl-hexanoyl-ACP => CO2 + ACP + 7-methyl-3-oxo-octanoyl-ACP  (cytosol)
   Genes: LEPTO7376_RS20755 and LEPTO7376_RS14475 and LEPTO7376_RS21370 and LEPTO7376_RS22240 and LEPTO7376_RS20760

66. 7-methyl-3-oxo-octanoyl-ACP:NADP+ oxidoreductase (rxn05389_c0), EC 1.1.1.0
   NADPH + H+ + 7-methyl-3-oxo-octanoyl-ACP <=> NADP + 7-methyl-3-hydroxy-octanoyl-ACP  (cytosol)
   Genes: LEPTO7376_RS06460 and LEPTO7376_RS00730 and LEPTO7376_RS19665

67. 7-methyl-3-hydroxy-octanoyl-ACP hydro-lyase (rxn05390_c0), EC 4.2.1.0
   7-methyl-3-hydroxy-octanoyl-ACP => H2O + 7-methyl-trans-oct-2-enoyl-ACP  (cytosol)

68. 7-methyl-trans-oct-2-enoyl-ACP:NAD+ oxidoreductase (A-specific) (rxn05440_c0), EC 1.3.1.0
   NADH + H+ + 7-methyl-trans-oct-2-enoyl-ACP => NAD + 7-methyl-octanoyl-ACP  (cytosol)
   Genes: LEPTO7376_RS03380

69. 7-methyl-octanoyl-ACP:malonyl-[acyl-carrier-protein] C-acyltransferase (decarboxylating) (rxn05392_c0), EC 2.3.1.0
   Malonyl-acyl-carrierprotein- + 7-methyl-octanoyl-ACP => CO2 + ACP + 9-methyl-3-oxo-decanoyl-ACP  (cytosol)
   Genes: LEPTO7376_RS20755 and LEPTO7376_RS14475 and LEPTO7376_RS21370 and LEPTO7376_RS22240 and LEPTO7376_RS20760

70. 9-methyl-3-oxo-decanoyl-ACP:NADP+ oxidoreductase (rxn05393_c0), EC 1.1.1.0
   NADPH + H+ + 9-methyl-3-oxo-decanoyl-ACP <=> NADP + 9-methyl-3-hydroxy-decanoyl-ACP  (cytosol)
   Genes: LEPTO7376_RS06460 and LEPTO7376_RS00730 and LEPTO7376_RS19665

71. 9-methyl-3-hydroxy-decanoyl-ACP hydro-lyase (rxn05394_c0), EC 4.2.1.0
   9-methyl-3-hydroxy-decanoyl-ACP => H2O + 9-methyl-trans-dec-2-enoyl-ACP  (cytosol)

72. 9-methyl-trans-dec-2-enoyl-ACP:NAD+ oxidoreductase (A-specific) (rxn05441_c0), EC 1.3.1.0
   NADH + H+ + 9-methyl-trans-dec-2-enoyl-ACP => NAD + 9-methyl-decanoyl-ACP  (cytosol)
   Genes: LEPTO7376_RS03380

73. 9-methyl-decanoyl-ACP:malonyl-[acyl-carrier-protein] C-acyltransferase (decarboxylating) (rxn05396_c0), EC 2.3.1.0
   Malonyl-acyl-carrierprotein- + 9-methyl-decanoyl-ACP => CO2 + ACP + 11-methyl-3-oxo-dodecanoyl-ACP  (cytosol)
   Genes: LEPTO7376_RS20755 and LEPTO7376_RS14475 and LEPTO7376_RS21370 and LEPTO7376_RS22240 and LEPTO7376_RS20760

74. 11-methyl-3-oxo-dodecanoyl-ACP:NADP+ oxidoreductase (rxn05397_c0), EC 1.1.1.0
   NADPH + H+ + 11-methyl-3-oxo-dodecanoyl-ACP <=> NADP + 11-methyl-3-hydroxy-dodecanoyl-ACP  (cytosol)
   Genes: LEPTO7376_RS06460 and LEPTO7376_RS00730 and LEPTO7376_RS19665

75. 11-methyl-3-hydroxy-dodecanoyl-ACP hydro-lyase (rxn05398_c0), EC 4.2.1.0
   11-methyl-3-hydroxy-dodecanoyl-ACP => H2O + 11-methyl-trans-dodec-2-enoyl-ACP  (cytosol)

76. 11-methyl-trans-dodec-2-enoyl-ACP:NAD+ oxidoreductase (A-specific) (rxn05442_c0), EC 1.3.1.0
   NADH + H+ + 11-methyl-trans-dodec-2-enoyl-ACP => NAD + 11-methyl-dodecanoyl-ACP  (cytosol)
   Genes: LEPTO7376_RS03380

77. 11-methyl-dodecanoyl-ACP:malonyl-[acyl-carrier-protein] C-acyltransferase (decarboxylating) (rxn05400_c0), EC 2.3.1.0
   Malonyl-acyl-carrierprotein- + 11-methyl-dodecanoyl-ACP => CO2 + ACP + 13-methyl-3-oxo-tetra-decanoyl-ACP  (cytosol)
   Genes: LEPTO7376_RS20755 and LEPTO7376_RS14475 and LEPTO7376_RS21370 and LEPTO7376_RS22240 and LEPTO7376_RS20760

78. 13-methyl-3-oxo-tetra-decanoyl-ACP:NADP+ oxidoreductase (rxn05401_c0), EC 1.1.1.0
   NADPH + H+ + 13-methyl-3-oxo-tetra-decanoyl-ACP <=> NADP + 13-methyl-3-hydroxy-tetra-decanoyl-ACP  (cytosol)
   Genes: LEPTO7376_RS06460 and LEPTO7376_RS00730 and LEPTO7376_RS19665

79. 13-methyl-3-hydroxy-tetra-decanoyl-ACP hydro-lyase (rxn05402_c0), EC 4.2.1.0
   13-methyl-3-hydroxy-tetra-decanoyl-ACP => H2O + 13-methyl-trans-tetra-dec-2-enoyl-ACP  (cytosol)

80. 13-methyl-trans-tetra-dec-2-enoyl-ACP:NAD+ oxidoreductase (A-specific) (rxn05443_c0), EC 1.3.1.0
   NADH + H+ + 13-methyl-trans-tetra-dec-2-enoyl-ACP => NAD + 13-methyl-tetra-decanoyl-ACP  (cytosol)
   Genes: LEPTO7376_RS03380

81. 13-methyl-tetra-decanoyl-ACP:malonyl-[acyl-carrier-protein] C-acyltransferase (decarboxylating) (rxn05404_c0), EC 2.3.1.0
   Malonyl-acyl-carrierprotein- + 13-methyl-tetra-decanoyl-ACP => CO2 + ACP + 15-methyl-3-oxo-hexa-decanoyl-ACP  (cytosol)
   Genes: LEPTO7376_RS20755 and LEPTO7376_RS14475 and LEPTO7376_RS21370 and LEPTO7376_RS22240 and LEPTO7376_RS20760

82. 15-methyl-3-oxo-hexa-decanoyl-ACP:NADP+ oxidoreductase (rxn05405_c0), EC 1.1.1.0
   NADPH + H+ + 15-methyl-3-oxo-hexa-decanoyl-ACP <=> NADP + 15-methyl-3-hydroxy-hexa-decanoyl-ACP  (cytosol)
   Genes: LEPTO7376_RS06460 and LEPTO7376_RS00730 and LEPTO7376_RS19665

83. 15-methyl-3-hydroxy-hexa-decanoyl-ACP hydro-lyase (rxn05406_c0), EC 4.2.1.0
   15-methyl-3-hydroxy-hexa-decanoyl-ACP => H2O + 15-methyl-trans-hexa-dec-2-enoyl-ACP  (cytosol)

84. 15-methyl-trans-hexa-dec-2-enoyl-ACP:NAD+ oxidoreductase (A-specific) (rxn05444_c0), EC 1.3.1.0
   NADH + H+ + 15-methyl-trans-hexa-dec-2-enoyl-ACP => NAD + 15-methyl-hexa-decanoyl-ACP  (cytosol)
   Genes: LEPTO7376_RS03380

85. 4-methyl-3-oxo-pentanoyl-ACP:NADP+ oxidoreductase (rxn05410_c0), EC 1.1.1.0
   NADPH + H+ + 4-methyl-3-oxo-pentanoyl-ACP <=> NADP + 4-methyl-3-hydroxy-pentanoyl-ACP  (cytosol)
   Genes: LEPTO7376_RS06460 and LEPTO7376_RS00730 and LEPTO7376_RS19665

86. 4-methyl-3-oxo-hexanoyl-ACP:NADP+ oxidoreductase (rxn05360_c0), EC 1.1.1.0
   NADPH + H+ + 4-methyl-3-oxo-hexanoyl-ACP <=> NADP + 4-methyl-3-hydroxy-hexanoyl-ACP  (cytosol)
   Genes: LEPTO7376_RS06460 and LEPTO7376_RS00730 and LEPTO7376_RS19665

87. 4-methyl-3-hydroxy-hexanoyl-ACP hydro-lyase (rxn05361_c0), EC 4.2.1.0
   4-methyl-3-hydroxy-hexanoyl-ACP => H2O + 4-methyl-trans-hex-2-enoyl-ACP  (cytosol)

88. 4-methyl-trans-hex-2-enoyl-ACP:NAD+ oxidoreductase (A-specific) (rxn05433_c0), EC 1.3.1.0
   NADH + H+ + 4-methyl-trans-hex-2-enoyl-ACP => NAD + 4-methyl-hexanoyl-ACP  (cytosol)
   Genes: LEPTO7376_RS03380

89. 4-methyl-hexanoyl-ACP:malonyl-[acyl-carrier-protein] C-acyltransferase (decarboxylating) (rxn05363_c0), EC 2.3.1.0
   Malonyl-acyl-carrierprotein- + 4-methyl-hexanoyl-ACP => CO2 + ACP + 6-methyl-3-oxo-octanoyl-ACP  (cytosol)
   Genes: LEPTO7376_RS20755 and LEPTO7376_RS14475 and LEPTO7376_RS21370 and LEPTO7376_RS22240 and LEPTO7376_RS20760

90. 6-methyl-3-oxo-octanoyl-ACP:NADP+ oxidoreductase (rxn05364_c0), EC 1.1.1.0
   NADPH + H+ + 6-methyl-3-oxo-octanoyl-ACP <=> NADP + 6-methyl-3-hydroxy-octanoyl-ACP  (cytosol)
   Genes: LEPTO7376_RS06460 and LEPTO7376_RS00730 and LEPTO7376_RS19665

91. 6-methyl-3-hydroxy-octanoyl-ACP hydro-lyase (rxn05365_c0), EC 4.2.1.0
   6-methyl-3-hydroxy-octanoyl-ACP => H2O + 6-methyl-trans-oct-2-enoyl-ACP  (cytosol)

92. 6-methyl-trans-oct-2-enoyl-ACP:NAD+ oxidoreductase (A-specific) (rxn05434_c0), EC 1.3.1.0
   NADH + H+ + 6-methyl-trans-oct-2-enoyl-ACP => NAD + 6-methyl-octanoyl-ACP  (cytosol)
   Genes: LEPTO7376_RS03380

93. 6-methyl-octanoyl-ACP:malonyl-[acyl-carrier-protein] C-acyltransferase (decarboxylating) (rxn05367_c0), EC 2.3.1.0
   Malonyl-acyl-carrierprotein- + 6-methyl-octanoyl-ACP => CO2 + ACP + 8-methyl-3-oxo-decanoyl-ACP  (cytosol)
   Genes: LEPTO7376_RS20755 and LEPTO7376_RS14475 and LEPTO7376_RS21370 and LEPTO7376_RS22240 and LEPTO7376_RS20760

94. 8-methyl-3-oxo-decanoyl-ACP:NADP+ oxidoreductase (rxn05368_c0), EC 1.1.1.0
   NADPH + H+ + 8-methyl-3-oxo-decanoyl-ACP <=> NADP + 8-methyl-3-hydroxy-decanoyl-ACP  (cytosol)
   Genes: LEPTO7376_RS06460 and LEPTO7376_RS00730 and LEPTO7376_RS19665

95. 8-methyl-3-hydroxy-decanoyl-ACP hydro-lyase (rxn05369_c0), EC 4.2.1.0
   8-methyl-3-hydroxy-decanoyl-ACP => H2O + 8-methyl-trans-dec-2-enoyl-ACP  (cytosol)

96. 8-methyl-trans-dec-2-enoyl-ACP:NAD+ oxidoreductase (A-specific) (rxn05435_c0), EC 1.3.1.0
   NADH + H+ + 8-methyl-trans-dec-2-enoyl-ACP => NAD + 8-methyl-decanoyl-ACP  (cytosol)
   Genes: LEPTO7376_RS03380

97. 8-methyl-decanoyl-ACP:malonyl-[acyl-carrier-protein] C-acyltransferase (decarboxylating) (rxn05371_c0), EC 2.3.1.0
   Malonyl-acyl-carrierprotein- + 8-methyl-decanoyl-ACP => CO2 + ACP + 10-methyl-3-oxo-dodecanoyl-ACP  (cytosol)
   Genes: LEPTO7376_RS20755 and LEPTO7376_RS14475 and LEPTO7376_RS21370 and LEPTO7376_RS22240 and LEPTO7376_RS20760

98. 10-methyl-3-oxo-dodecanoyl-ACP:NADP+ oxidoreductase (rxn05372_c0), EC 1.1.1.0
   NADPH + H+ + 10-methyl-3-oxo-dodecanoyl-ACP <=> NADP + 10-methyl-3-hydroxy-dodecanoyl-ACP  (cytosol)
   Genes: LEPTO7376_RS06460 and LEPTO7376_RS00730 and LEPTO7376_RS19665

99. 10-methyl-3-hydroxy-dodecanoyl-ACP hydro-lyase (rxn05373_c0), EC 4.2.1.0
   10-methyl-3-hydroxy-dodecanoyl-ACP => H2O + 10-methyl-trans-dodec-2-enoyl-ACP  (cytosol)